L-threonine biosynthesis in Desulfobulbus oralis

Class: Amino-acid biosynthesis. Proteins placed by automatic annotation (unreviewed entries).

Sub-pathway: L-threonine from L-aspartate
Step 1 of 5: aspartate kinase (EC 2.7.2.4). Genes: CAY53_09200 (A0A2L1GPK9)
  L-aspartate + ATP = 4-phospho-L-aspartate + ADP [RHEA:23776]
Step 3 of 5: homoserine dehydrogenase (EC 1.1.1.3). Genes: CAY53_00500 (A0A2L1GKF3)
  L-homoserine + NADP(+) = L-aspartate 4-semialdehyde + NADPH + H(+) [RHEA:15761]
Step 5 of 5: threonine synthase (EC 4.2.3.1). Genes: CAY53_11895 (A0A2L1GR09)
  O-phospho-L-homoserine + H2O = L-threonine + phosphate [RHEA:10840]
